MapMan bin: Amino acid metabolism > degradation > threonine
Species: Tarenaya hassleriana
Database: MapMan bin assignment (PLAZA 5.0)
Identifier: 4.2.5
Parent bin: Amino acid metabolism > degradation
Child terms with annotated genes: Amino acid metabolism > degradation > threonine > threonine aldolase (2); Amino acid metabolism > degradation > threonine > threonine dehydratase (2)

Amino acid metabolism > degradation > threonine > threonine aldolase (2):
- THA.LOC104799712
- THA.LOC104823762

Amino acid metabolism > degradation > threonine > threonine dehydratase (2):
THA.LOC104816384 THA.LOC104823221
